(R)-pantothenate biosynthesis in Vreelandella sedimenti

Class: Cofactor biosynthesis. Proteins placed by automatic annotation (unreviewed entries).

Sub-pathway: (R)-pantoate from 3-methyl-2-oxobutanoate
Step 1 of 2: 3-methyl-2-oxobutanoate hydroxymethyltransferase (EC 2.1.2.11). Genes: panB (HZU72_02100, A0A7Z0N403)
  (6R)-5,10-methylene-5,6,7,8-tetrahydrofolate + 3-methyl-2-oxobutanoate + H2O = 2-dehydropantoate + (6S)-5,6,7,8-tetrahydrofolate [RHEA:11824]
Step 2 of 2: 2-dehydropantoate 2-reductase (EC 1.1.1.169). Genes: HZU72_17025 (A0A7Z0N9F1), HZU72_06055 (A0A7Z0SL29), HZU72_06065 (A0A7Z0SNX2), HZU72_15115 (A0A7Z0SPA0)
  (R)-pantoate + NADP(+) = 2-dehydropantoate + NADPH + H(+) [RHEA:16233]

Sub-pathway: beta-alanine from L-aspartate
Step 1 of 1: aspartate 1-decarboxylase (EC 4.1.1.11). Genes: panD (HZU72_02110, A0A7Z0N4T6)
  L-aspartate + H(+) = beta-alanine + CO2 [RHEA:19497]

Sub-pathway: (R)-pantothenate from (R)-pantoate and beta-alanine
Step 1 of 1: pantoate--beta-alanine ligase (AMP-forming) (EC 6.3.2.1). Genes: panC (HZU72_02105, A0A7Z0N4E6)
  (R)-pantoate + beta-alanine + ATP = (R)-pantothenate + AMP + diphosphate + H(+) [RHEA:10912]
